MapMan bin: Solute transport > primary active transport > P-type ATPase superfamily > P2 family
Species: Spirodela polyrhiza
Database: MapMan bin assignment (PLAZA 5.0)
Identifier: 24.1.2.2
Parent bin: Solute transport > primary active transport > P-type ATPase superfamily
Child terms with annotated genes: Solute transport > primary active transport > P-type ATPase superfamily > P2 family > P2A-type calcium cation-transporting ATPase (ECA) (4); Solute transport > primary active transport > P-type ATPase superfamily > P2 family > P2B-type calcium cation-transporting ATPase (ACA) (6)

Solute transport > primary active transport > P-type ATPase superfamily > P2 family > P2A-type calcium cation-transporting ATPase (ECA) (4):
- Spipo1G0101500
- Spipo22G0034900
- Spipo23G0028000
- Spipo24G0001400

Solute transport > primary active transport > P-type ATPase superfamily > P2 family > P2B-type calcium cation-transporting ATPase (ACA) (6):
Spipo5G0003300, Spipo3G0063300, Spipo2G0098500, Spipo3G0104500, Spipo12G0059300, Spipo7G0022400
